A KEGG organism pathway
Organism: Burkholderia semiarida (Prokaryotes > Bacteria > Betaproteobacteria > Burkholderia)
The steps and any description are KEGG's general ones. This genome's genes are matched to them by orthology.
Only part of this genome's gene assignments is listed here.

[Interactions and regulation (reference wiring, genes placed by orthology)]
  R0290_13390 [acrA]/R0290_26370 [acrA] binds R0290_27910 [acrB].
  lpxA activates KDO2-lipid A.

[Genes]
  lpxA (R0290_10220): UDP-N-acetylglucosamine acyltransferase [K00677; EC 2.3.1.129]
  R0290_13390: efflux RND transporter periplasmic adaptor subunit [K03585]
  R0290_26370: efflux RND transporter periplasmic adaptor subunit [K03585]
  R0290_05460: DegQ family serine endoprotease [K04771; EC 3.4.21.107]
  R0290_13425: DegQ family serine endoprotease [K04771; EC 3.4.21.107]
  R0290_27415: trypsin-like peptidase domain-containing protein [K04771; EC 3.4.21.107]
  R0290_09380: polysaccharide deacetylase family protein [K13014; EC 3.5.1.-]
  mprF (R0290_27330): phosphatidylglycerol lysyltransferase [K14205; EC 2.3.2.3]
  R0290_27910: efflux RND transporter permease subunit [K18138]

This pathway is Cationic antimicrobial peptide (CAMP) resistance - Burkholderia semiarida.
KEGG pathway bser01503
Class: Human Diseases > Drug resistance: antimicrobial
